Cell cycle organisation > mitosis and meiosis > sister chromatid separation > cohesin dissociation
Populus trichocarpa, MapMan bin assignment (PLAZA 5.0)

Identifier: 13.3.4.4
Parent bin: Cell cycle organisation > mitosis and meiosis > sister chromatid separation
Child terms with annotated genes: Cell cycle organisation > mitosis and meiosis > sister chromatid separation > cohesin dissociation > centromeric cohesion protection factor (PANS1) (1); Cell cycle organisation > mitosis and meiosis > sister chromatid separation > cohesin dissociation > centromeric cohesion protection factor (SGO) (4); Cell cycle organisation > mitosis and meiosis > sister chromatid separation > cohesin dissociation > separase (ESP1) (1)

Cell cycle organisation > mitosis and meiosis > sister chromatid separation > cohesin dissociation > centromeric cohesion protection factor (PANS1) (1):
LOC7454863

Cell cycle organisation > mitosis and meiosis > sister chromatid separation > cohesin dissociation > centromeric cohesion protection factor (SGO) (4):
- LOC7463463 (SHUGOSHIN 2)
- LOC7463318 (SHUGOSHIN 2)
- LOC7479850 (shugoshin-1)
- LOC18098245 (SHUGOSHIN 2)

Cell cycle organisation > mitosis and meiosis > sister chromatid separation > cohesin dissociation > separase (ESP1) (1):
LOC7478128
